Pathway: RNA degradation - Streptococcus parasanguinis ATCC 15912
KEGG pathway scp03018
Organism: Streptococcus parasanguinis ATCC 15912 (Prokaryotes > Bacteria > Bacilli > Streptococcus)
Genes are placed on KEGG's reference pathway by orthology. The organism may not use every step.
Class: Genetic Information Processing > Folding, sorting and degradation

The correct processing, quality control and turnover of cellular RNA molecules are critical to many aspects in the expression of genetic information. In eukaryotes, two major pathways of mRNA decay exist and both pathways are initiated by poly(A) shortening of the mRNA. In the 5' to 3' pathway, this is followed by decapping which then permits the 5' to 3' exonucleolytic degradation of transcripts. In the 3' to 5' pathway, the exosome, a large multisubunit complex, plays a key role. The exosome exists in archaeal cells, too. In bacteria, endoribonuclease E, a key enzyme involved in RNA decay and processing, organizes a protein complex called degradosome. RNase E or R interacts with the phosphate-dependent exoribonuclease polynucleotide phosphorylase, DEAD-box helicases, and additional factors in the RNA-degrading complex.

## Genes
- eno (HMPREF0833_10835): phosphopyruvate hydratase [K01689; EC 4.2.1.11]
- pnp (HMPREF0833_11790): polyribonucleotide nucleotidyltransferase [K00962; EC 2.7.7.8]
- rnr (HMPREF0833_10922): ribonuclease R [K12573; EC 3.1.13.1]
- HMPREF0833_10166: DEAD/DEAH box helicase [K05592; EC 5.6.2.7]
- HMPREF0833_12009: YmdA/YtgF family protein [K18682; EC 3.1.-.-]
- rnjA (HMPREF0833_11259): ribonuclease J 1 [K12574; EC 3.1.-.-]
- rnjB (HMPREF0833_11311): ribonuclease J 2 [K12574; EC 3.1.-.-]
- pfkA (HMPREF0833_10249): 6-phosphofructokinase [K00850; EC 2.7.1.11]
- dnaK (HMPREF0833_11881): chaperone protein DnaK [K04043]
- groL (HMPREF0833_11685): chaperonin GroL [K04077; EC 5.6.1.7]
